Organism: Aspergillus pseudotamarii. Proteins placed by automatic annotation (unreviewed entries).

Member: enoyl-CoA hydratase 2 (EC 4.2.1.119); (3R)-hydroxyacyl-CoA dehydrogenase (EC 1.1.1.n12). Genes: BDV38DRAFT_3994 (A0A5N6TC92)
  a (3R)-3-hydroxyacyl-CoA = a (2E)-enoyl-CoA + H2O [RHEA:26526]
  a (3R)-3-hydroxyacyl-CoA + NAD(+) = a 3-oxoacyl-CoA + NADH + H(+) [RHEA:32711]
Other members. Genes: BDV38DRAFT_120849 (A0A5N6SRJ1), BDV38DRAFT_268528 (A0A5N6T4M5), BDV38DRAFT_267459 (A0A5N6T8V7)

Pathway: fatty acid beta-oxidation (lipid metabolism) in Aspergillus pseudotamarii.
